MapMan bin: Photosynthesis > photophosphorylation > photosystem II > assembly > thioredoxin (TRX-M)
Species: Cucumis sativus L.
Database: MapMan bin assignment (PLAZA 5.0)
Identifier: 1.1.1.3.22
Parent bin: Photosynthesis > photophosphorylation > photosystem II > assembly

Genes assigned to this bin (3):
- CsaV3_3G006270
- CsaV3_6G031060
- CsaV3_7G008540
